Organism: Hordeum vulgare
Source: MapMan bin assignment (PLAZA 5.0)

Genes assigned to this bin (1):
- Horvu_MOREX_4H01G448200

MapMan bin: Nucleotide metabolism > pyrimidines > catabolism > pseudouridine catabolic pathway > pseudouridine monophosphate glycosylase (PUMY)
Identifier: 6.2.4.7.2
Parent bin: Nucleotide metabolism > pyrimidines > catabolism > pseudouridine catabolic pathway
